L-threonine degradation via propanoate pathway in Staphylococcus simiae CCM 7213 = CCUG 51256

Class: Amino-acid degradation. Proteins placed by automatic annotation (unreviewed entries).

Sub-pathway: propanoate from L-threonine
Step 1 of 4: threonine ammonia-lyase (EC 4.3.1.19). Genes: SS7213T_06206 (G5JIF5)
  L-threonine = 2-oxobutanoate + NH4(+) [RHEA:22108]
